Organism: Cyclobacterium xiamenense. Proteins placed by automatic annotation (unreviewed entries).

Member: ribonucleoside-diphosphate reductase (EC 1.17.4.1). Genes: SAMN05192553_102613 (A0A1H6WCB0)
  a 2'-deoxyribonucleoside 5'-diphosphate + [thioredoxin]-disulfide + H2O = a ribonucleoside 5'-diphosphate + [thioredoxin]-dithiol [RHEA:23252]
Other members. Genes: SAMN05192553_102614 (A0A1H6WCC8)

Pathway: DNA replication (genetic information processing) in Cyclobacterium xiamenense.
